Organism: Photorhabdus aegyptia. Proteins placed by automatic annotation (unreviewed entries).

Sub-pathway: menaquinol from 1,4-dihydroxy-2-naphthoate
Step 1 of 2: 1,4-dihydroxy-2-naphthoate polyprenyltransferase (EC 2.5.1.74). Genes: menA (BA1DRAFT_02826, A0A022PGF6)
  an all-trans-polyprenyl diphosphate + 1,4-dihydroxy-2-naphthoate + H(+) = a 2-demethylmenaquinol + CO2 + diphosphate [RHEA:26478]
Step 2 of 2: demethylmenaquinone methyltransferase (EC 2.1.1.163); 2-methoxy-6-polyprenyl-1,4-benzoquinol methylase (EC 2.1.1.201). Genes: ubiE (BA1DRAFT_01958, A0A022PLW3)
  a 2-demethylmenaquinol + S-adenosyl-L-methionine = a menaquinol + S-adenosyl-L-homocysteine + H(+) [RHEA:42640]
  a 2-methoxy-6-(all-trans-polyprenyl)benzene-1,4-diol + S-adenosyl-L-methionine = a 5-methoxy-2-methyl-3-(all-trans-polyprenyl)benzene-1,4-diol + S-adenosyl-L-homocysteine + H(+) [RHEA:28286]

Not placed at a step:
Member: o-succinylbenzoate synthase (EC 4.2.1.113). Genes: menC (BA1DRAFT_04199, A0A022PAW8)
  (1R,6R)-6-hydroxy-2-succinyl-cyclohexa-2,4-diene-1-carboxylate = 2-succinylbenzoate + H2O [RHEA:10196]
Member: isochorismate synthase (EC 5.4.4.2). Genes: menF (BA1DRAFT_04195, A0A022PED4)
  chorismate = isochorismate [RHEA:18985]
Member: 2-succinyl-5-enolpyruvyl-6-hydroxy-3-cyclohexene-1-carboxylic-acid synthase (EC 2.2.1.9). Genes: menD (BA1DRAFT_04196, A0A022PCR0)
  isochorismate + 2-oxoglutarate + H(+) = 5-enolpyruvoyl-6-hydroxy-2-succinyl-cyclohex-3-ene-1-carboxylate + CO2 [RHEA:25593]
Member: 2-succinyl-6-hydroxy-2,4-cyclohexadiene-1-carboxylate synthase (EC 4.2.99.20). Genes: menH (BA1DRAFT_04197, A0A022PFT4)
  5-enolpyruvoyl-6-hydroxy-2-succinyl-cyclohex-3-ene-1-carboxylate = (1R,6R)-6-hydroxy-2-succinyl-cyclohexa-2,4-diene-1-carboxylate + pyruvate [RHEA:25597]
Member: 1,4-dihydroxy-2-naphthoyl-CoA hydrolase (EC 3.1.2.28). Genes: menI (BA1DRAFT_00547, A0A022PR06)
  1,4-dihydroxy-2-naphthoyl-CoA + H2O = 1,4-dihydroxy-2-naphthoate + CoA + H(+) [RHEA:26309]
Member: 1,4-dihydroxy-2-naphthoyl-CoA synthase (EC 4.1.3.36). Genes: menB (BA1DRAFT_04198, A0A022PC61)
  2-succinylbenzoyl-CoA + H(+) = 1,4-dihydroxy-2-naphthoyl-CoA + H2O [RHEA:26562]

Pathway: menaquinone biosynthesis (quinol/quinone metabolism) in Photorhabdus aegyptia.
